L-arginine biosynthesis in Candidatus Methylacidithermus pantelleriae

Class: Amino-acid biosynthesis. Proteins placed by automatic annotation (unreviewed entries).

Sub-pathway: N(2)-acetyl-L-ornithine from L-glutamate
Step 1 of 4: amino-acid N-acetyltransferase (EC 2.3.1.1). Genes: argA (MPNT_110052, A0A8J2BN23)
  L-glutamate + acetyl-CoA = N-acetyl-L-glutamate + CoA + H(+) [RHEA:24292]
Step 1 of 4: amino-acid N-acetyltransferase (EC 2.3.1.1); glutamate N-acetyltransferase (EC 2.3.1.35). Genes: argJ (MPNT_30133, A0A8J2FSL1)
  L-glutamate + acetyl-CoA = N-acetyl-L-glutamate + CoA + H(+) [RHEA:24292]
  N(2)-acetyl-L-ornithine + L-glutamate = N-acetyl-L-glutamate + L-ornithine [RHEA:15349]
Step 3 of 4: N-acetyl-gamma-glutamyl-phosphate reductase (EC 1.2.1.38). Genes: argC (MPNT_30132, A0A8J2FQT2)
  N-acetyl-L-glutamate 5-semialdehyde + phosphate + NADP(+) = N-acetyl-L-glutamyl 5-phosphate + NADPH + H(+) [RHEA:21588]

Sub-pathway: carbamoyl phosphate from bicarbonate
Step 1 of 1: carbamoyl-phosphate synthase (glutamine-hydrolyzing) (EC 6.3.5.5). Genes: carA (MPNT_70069, A0A8J2BQU4)
  hydrogencarbonate + L-glutamine + 2 ATP + H2O = carbamoyl phosphate + L-glutamate + 2 ADP + phosphate + 2 H(+) [RHEA:18633]
  L-glutamine + H2O = L-glutamate + NH4(+) [RHEA:15889]
Step 1 of 1: carbamoyl-phosphate synthase (glutamine-hydrolyzing) (EC 6.3.5.5); carbamoyl-phosphate synthase (ammonia) (EC 6.3.4.16). Genes: carB (MPNT_20214, A0A8J2FS70)
  hydrogencarbonate + L-glutamine + 2 ATP + H2O = carbamoyl phosphate + L-glutamate + 2 ADP + phosphate + 2 H(+) [RHEA:18633]
  hydrogencarbonate + NH4(+) + 2 ATP = carbamoyl phosphate + 2 ADP + phosphate + 2 H(+) [RHEA:18029]

Sub-pathway: L-arginine from L-ornithine and carbamoyl phosphate
Step 2 of 3: argininosuccinate synthase (EC 6.3.4.5). Genes: argG (MPNT_30064, A0A8J2BQG7)
  L-citrulline + L-aspartate + ATP = 2-(N(omega)-L-arginino)succinate + AMP + diphosphate + H(+) [RHEA:10932]
Step 3 of 3: argininosuccinate lyase (EC 4.3.2.1). Genes: argH (MPNT_10232, A0A8J2BMA9)
  2-(N(omega)-L-arginino)succinate = fumarate + L-arginine [RHEA:24020]
